Osmoregulated periplasmic glucan (OPG) biosynthesis in Pseudomonas asplenii

Class: Glycan metabolism. Proteins placed by automatic annotation (unreviewed entries).

Other members. Genes: opgD (PF66_03303, A0A0M9GG92), opgH (PF66_01073, A0A0M9GIW2), opgG (PF66_01072, A0A0M9GJE6), opgH (SAMN05216598_1086, A0A1H1QWY2), opgD (SAMN05216598_4517, A0A1H1YMA5), opgG (SAMN05216598_1087, A0A1H6L5E8)
